Organism: Glycine max
Source: MapMan bin assignment (MapMan store resource 533)

Genes assigned to this bin (2):
- LOC100301904 (long chain acyl-CoA synthetase 6, peroxisomal)
- LOC100785229 (long chain acyl-CoA synthetase 6, peroxisomal)

MapMan bin: Lipid metabolism > fatty acid metabolism > fatty acid degradation > peroxisomal long-chain acyl-CoA synthetase (LACS6/7)
Identifier: 5.1.9.1
Parent bin: Lipid metabolism > fatty acid metabolism > fatty acid degradation
